glycine cleavage

Organism: Quercus suber
Source: CorkoakCyc enzyme list, placed on PMN pathways by enzyme name (computationally predicted pathway/genome database)

Steps:
1. glycine + a [glycine-cleavage complex H protein] N6-[(R)-lipoyl]-L-lysine + H+ <=> a [glycine-cleavage complex H protein] N6-aminomethyldihydrolipoyl-L-lysine + CO2 (EC 1.4.4.2; GCVP-RXN)
   enzyme: glycine decarboxylase, encoded by LOC112016636, LOC112016637, LOC112016778, LOC112016845, LOC112016896, LOC112018187, LOC112023799, LOC112023818, LOC112025639, LOC112025641, LOC112030934, LOC112031759, LOC112032030, LOC112032033, LOC111986992, LOC112040281
   follows step 3
2. a [glycine-cleavage complex H protein] N6-aminomethyldihydrolipoyl-L-lysine + a tetrahydrofolate <=> a [glycine-cleavage complex H protein] N6-dihydrolipoyl-L-lysine + a 5,10-methylenetetrahydrofolate + ammonium (EC 2.1.2.10; GCVT-RXN)
   enzyme: aminomethyltransferase, encoded by LOC112023799, LOC112023818, LOC111995884, LOC112030934, LOC111997569, LOC112031672, LOC112031759, LOC112032030, LOC112032033, LOC112014379, LOC112015966
3. a [glycine-cleavage complex H protein] N6-dihydrolipoyl-L-lysine + NAD+ <=> a [glycine-cleavage complex H protein] N6-[(R)-lipoyl]-L-lysine + NADH + H+ (EC 1.8.1.4; RXN-8629)
   enzyme: H-Gcv-protein-(dihydrolipoyl)lysine:NAD+ oxidoreductase, encoded by LOC112023799, LOC112023818, LOC112030934, LOC112031759, LOC112032030, LOC112032033

Genes (21): LOC112016636, LOC112016637, LOC112016778, LOC112016845, LOC112016896, LOC112018187, LOC112023799, LOC112023818, LOC112025639, LOC112025641, LOC112030934, LOC112031759, LOC112032030, LOC112032033, LOC111986992, LOC112040281, LOC111995884, LOC111997569, LOC112031672, LOC112014379, LOC112015966

Identifier: GLYCLEAV-PWY
Synonyms: glycine cleavage system; glycine decarboxylase complex; gcv system; glycine cleavage complex
Pathway class: Glycine Degradation
Evidence in the reference record: experimental

Summary (from the reference record of this pathway):
General Background 2-oxo acid dehydrogenase complexes convert 2-oxo acids to the corresponding acyl-CoA derivatives and produce NADH and CO2 in an irreversible reaction. Five members of this family are known at present, including the pyruvate dehydrogenase complex (PDHC), the 2-oxoglutarate dehydrogenase complex (OGDHC), the branched-chain α-keto acid dehydrogenase complex (BCDHC), the glycine cleavage complex (GDHC - this pathway), and the acetoin dehydrogenase complex (ADHC). They all function at strategic points in (usually aerobic) catabolic pathways and are subject to stringent control [PMID 9655933]. With the exception of GDHC, the 2-oxo acid dehydrogenase complexes share a common structure. They consist of three main components, namely a 2-oxo acid dehydrogenase (E1), a dihydrolipoamide acyltransferase (E2), and dihydrolipoamide dehydrogenase (E3). In Gram-positive bacteria and mitochondria, the E1 component is a heterodimer composed of two subunits, while in Gram-negative bacteria it is made of a single type of subunit. In all cases described so far, many copies of each subunit assemble to form the full complex. For example, the Escherichia coli K-12 pyruvate dehydrogenase comprises 24, 24, and 12 units of the E1, E2, and E3 components, respectively. The core of the complex is made of either 24 (Gram-negative bacteria) or 60 (mitochondria) E2 units, which contain the lipoyl active site in the form of lipoyllysine, as well as binding sites for the other two subunits. E1, which contains a thiamine diphosphate cofactor, catalyzes the binding of the 2-oxo acid to the lipoyl group of E2, which then transfers an acyl group (the nature of the acyl group depends on the particular enzyme) to coenzyme A, forming an acyl-CoA. During this transfer, the lipoyl group is reduced to dihydrolipoyl. E3 then transfers the protons to NAD, forming NADH and restoring the dihydrolipoyllysine group back to lipoyllysine. Cryoelectron microscopy of PDHC from Geobacillus stearothermophilus [PMID 12411477] and ox kidney [PMID 11752427] has revealed that the E2 inner core is surrounded by an outer shell of E1 and E3 components, with the lipoyl domains confined to the annular space between them where they must make successive journeys between the three types of active sites (E1-E3), which are physically far apart [PMID 12795594]. About This Pathway In eukaryotes the mitochondrial glycine cleavage complex (glycine decarboxylase complex) is a loosely-associated multienzyme complex that catalyzes the oxidative cleavage of glycine to carbon dioxide, ammonia, and a methylene group, in a multistep reaction (in [PMID 15791207]). The methylene group, carried by 5,10-methylenetetrahydropteroyl mono-L-glutamate, enters cellular one-carbon metabolism. In mammals, it is the primary pathway for glycine catabolism [PMID 6402507]. The glycine cleavage complex is composed of four different proteins: the P-protein (EC 1.4.4.2, glycine dehydrogenase (aminomethyl-transferring)); the T-protein (EC 2.1.2.10, aminomethyltransferase); the L-protein (EC 1.8.1.4, dihydrolipoyl dehydrogenase); and the H-protein (lipoyl-carrier protein, a non-enzyme that contains a lipoyl group that interacts successively with the three other components of the complex during the enzymatic reactions. The L-protein (also known as the E3 component) also participates in the pyruvate decarboxylation to acetyl CoA, the 2-oxoglutarate decarboxylation to succinyl-CoA, and the 2-oxoisovalerate decarboxylation to isobutanoyl-CoA multienzyme systems. In plants, this complex is known as the glycine decarboxylase complex and functions in photorespiration. Its components from the mitochondria of Pisum sativum (pea) leaf have been extensively studied [PMID 3080433] and reviewed in [PMID 11286922]. In vertebrates, the components of the glycine cleavage complex from Gallus gallus (chicken) have been well studied [PMID 1993704, 1526969, 1993703]. The glycine cleavage complex is also present in bacteria as shown here for the Escherichia coli glycine cleavage system [PMID 11495998]. In addition, components of the glycine cleavage complex have been characterized in archaea including the T-protein from Pyrococcus horikoshii [PMID 15272174] and the L-protein from halophilic archaebacteria [PMID 6426463, 8655478] (although the role of the L-protein in glycine metabolism in halophiles is unclear [PMID 8655478]). In yeast, studies have been done on the regulation of genes encoding components of the glycine cleavage complex [PMID 12702322]. In humans, non-ketotic hyperglycinemia results from deficiency-causing mutations in the genes encoding P-protein, or T-protein. This autosomal recessively inherited disorder results in accumulation of large amounts of glycine in body fluids such as plasma and cerebrospinal fluid, causing severe neurological symptoms [PMID 16450403] and in [PMID 16051266]. Mutations in gene DLD that encodes L-protein can result in lipoamide dehydrogenase deficiency, a disease with multiple physiological symptoms and significant morbidity [PMID 9934985]. Crystal structures of the components of the glycine cleavage complex have been determined from plant, animal, and bacterial sources. References include: P-protein [PMID 15791207], T-protein [PMID 15272174, 16051266], L-protein [PMID 10806386], and H-protein [PMID 10806386]. The reactions of the glycine cleavage complex are reversible, and also provide a route for glycine biosynthesis (see MetaCyc pathway glycine biosynthesis II).
